A KEGG organism pathway
Organism: Drosophila persimilis (Eukaryotes > Animals > Insects > Diptera)
Projected from a reference pathway through KEGG orthologs, so not all of it need apply to this organism.

Reaction sequence 1 (genes listed for only part of it):
(1) Palmitoyl-CoA => trans-Hexadec-2-enoyl-CoA. Palmitoyl-CoA + FAD <=> trans-Hexadec-2-enoyl-CoA + FADH2 (R01279, EC 1.3.3.6, 1.3.8.7, 1.3.8.9). Catalysed by acyl-CoA oxidase: ACOX1 (6593050), 6600199, Acox3 (6593651), 6597954, Acox57D-d (6601621), Acox57D-p (6601568); acyl-CoA dehydrogenase: Mcad (6595907); very long chain acyl-CoA dehydrogenase: Acadvl (6602657).
(2) trans-Hexadec-2-enoyl-CoA <=> (S)-3-Hydroxyhexadecanoyl-CoA. (S)-3-Hydroxyhexadecanoyl-CoA <=> trans-Hexadec-2-enoyl-CoA + H2O (R04738, EC 4.2.1.17). Catalysed by enoyl-CoA hydratase: Echs1 (6592438); enoyl-CoA hydratase / long-chain 3-hydroxyacyl-CoA dehydrogenase: Mtpalpha (6589537).
(3) (S)-3-Hydroxyhexadecanoyl-CoA <=> 3-Oxopalmitoyl-CoA. (S)-3-Hydroxyhexadecanoyl-CoA + NAD+ <=> 3-Oxopalmitoyl-CoA + NADH + H+ (R04737, EC 1.1.1.211). Catalysed by enoyl-CoA hydratase / long-chain 3-hydroxyacyl-CoA dehydrogenase: Mtpalpha.
(4) 3-Oxopalmitoyl-CoA <=> Tetradecanoyl-CoA + Acetyl-CoA. Tetradecanoyl-CoA + Acetyl-CoA <=> CoA + 3-Oxopalmitoyl-CoA (R03991, EC 2.3.1.16). Catalysed by acetyl-CoA acyltransferase 2: yip2 (6589709); acetyl-CoA acyltransferase: Mtpbeta (6590371).
(5) Tetradecanoyl-CoA => trans-Tetradec-2-enoyl-CoA. Tetradecanoyl-CoA + FAD <=> trans-Tetradec-2-enoyl-CoA + FADH2 (R03990, EC 1.3.3.6, 1.3.8.7, 1.3.8.9). Catalysed by acyl-CoA oxidase: ACOX1, 6600199, Acox3, 6597954, Acox57D-d, Acox57D-p; acyl-CoA dehydrogenase: Mcad; very long chain acyl-CoA dehydrogenase: Acadvl.
(6) trans-Tetradec-2-enoyl-CoA <=> (S)-3-Hydroxytetradecanoyl-CoA. (S)-3-Hydroxytetradecanoyl-CoA <=> trans-Tetradec-2-enoyl-CoA + H2O (R04740, EC 4.2.1.17). Catalysed by enoyl-CoA hydratase: Echs1; enoyl-CoA hydratase / long-chain 3-hydroxyacyl-CoA dehydrogenase: Mtpalpha.
(7) (S)-3-Hydroxytetradecanoyl-CoA <=> 3-Oxotetradecanoyl-CoA. (S)-3-Hydroxytetradecanoyl-CoA + NAD+ <=> 3-Oxotetradecanoyl-CoA + NADH (R04739, EC 1.1.1.211). Catalysed by enoyl-CoA hydratase / long-chain 3-hydroxyacyl-CoA dehydrogenase: Mtpalpha.
(8) 3-Oxotetradecanoyl-CoA <=> Lauroyl-CoA + Acetyl-CoA. Lauroyl-CoA + Acetyl-CoA <=> CoA + 3-Oxotetradecanoyl-CoA (R03858, EC 2.3.1.16). Catalysed by acetyl-CoA acyltransferase 2: yip2; acetyl-CoA acyltransferase: Mtpbeta.
(9) Lauroyl-CoA => 2-trans-Dodecenoyl-CoA. Lauroyl-CoA + FAD <=> 2-trans-Dodecenoyl-CoA + FADH2 (R03857, EC 1.3.3.6, 1.3.8.7). Catalysed by acyl-CoA oxidase: ACOX1, 6600199, Acox3, 6597954, Acox57D-d, Acox57D-p; acyl-CoA dehydrogenase: Mcad.
(10) 2-trans-Dodecenoyl-CoA <=> (S)-3-Hydroxydodecanoyl-CoA. (S)-3-Hydroxydodecanoyl-CoA <=> 2-trans-Dodecenoyl-CoA + H2O (R04170, EC 4.2.1.17). Catalysed by enoyl-CoA hydratase: Echs1; enoyl-CoA hydratase / long-chain 3-hydroxyacyl-CoA dehydrogenase: Mtpalpha.
(11) (S)-3-Hydroxydodecanoyl-CoA <=> 3-Oxododecanoyl-CoA. (S)-3-Hydroxydodecanoyl-CoA + NAD+ <=> 3-Oxododecanoyl-CoA + NADH + H+ (R04741, EC 1.1.1.211). Catalysed by enoyl-CoA hydratase / long-chain 3-hydroxyacyl-CoA dehydrogenase: Mtpalpha.
(12) 3-Oxododecanoyl-CoA <=> Decanoyl-CoA + Acetyl-CoA. Decanoyl-CoA + Acetyl-CoA <=> CoA + 3-Oxododecanoyl-CoA (R04742, EC 2.3.1.16). Catalysed by acetyl-CoA acyltransferase 2: yip2; acetyl-CoA acyltransferase: Mtpbeta.
(13) Decanoyl-CoA => trans-Dec-2-enoyl-CoA. Decanoyl-CoA + FAD <=> trans-Dec-2-enoyl-CoA + FADH2 (R04754, EC 1.3.3.6, 1.3.8.7). Catalysed by acyl-CoA oxidase: ACOX1, 6600199, Acox3, 6597954, Acox57D-d, Acox57D-p; acyl-CoA dehydrogenase: Mcad.
(14) trans-Dec-2-enoyl-CoA <=> (S)-Hydroxydecanoyl-CoA. (S)-Hydroxydecanoyl-CoA <=> trans-Dec-2-enoyl-CoA + H2O (R04744, EC 4.2.1.17). Catalysed by enoyl-CoA hydratase: Echs1; enoyl-CoA hydratase / long-chain 3-hydroxyacyl-CoA dehydrogenase: Mtpalpha.
(15) (S)-Hydroxydecanoyl-CoA <=> 3-Oxodecanoyl-CoA. (S)-Hydroxydecanoyl-CoA + NAD+ <=> 3-Oxodecanoyl-CoA + NADH + H+ (R04743, EC 1.1.1.211). Catalysed by enoyl-CoA hydratase / long-chain 3-hydroxyacyl-CoA dehydrogenase: Mtpalpha.
(16) 3-Oxodecanoyl-CoA <=> Octanoyl-CoA + Acetyl-CoA. Octanoyl-CoA + Acetyl-CoA <=> CoA + 3-Oxodecanoyl-CoA (R03778, EC 2.3.1.16). Catalysed by acetyl-CoA acyltransferase 2: yip2; acetyl-CoA acyltransferase: Mtpbeta.
(17) Octanoyl-CoA => trans-Oct-2-enoyl-CoA. Octanoyl-CoA + FAD <=> trans-Oct-2-enoyl-CoA + FADH2 (R03777, EC 1.3.3.6, 1.3.8.7). Catalysed by acyl-CoA oxidase: ACOX1, 6600199, Acox3, 6597954, Acox57D-d, Acox57D-p; acyl-CoA dehydrogenase: Mcad.
(18) trans-Oct-2-enoyl-CoA <=> (S)-3-Hydroxyoctanoyl-CoA. (S)-3-Hydroxyoctanoyl-CoA <=> trans-Oct-2-enoyl-CoA + H2O (R04746, EC 4.2.1.17). Catalysed by enoyl-CoA hydratase: Echs1; enoyl-CoA hydratase / long-chain 3-hydroxyacyl-CoA dehydrogenase: Mtpalpha.
(19) (S)-3-Hydroxyoctanoyl-CoA <=> 3-Oxooctanoyl-CoA. (S)-3-Hydroxyoctanoyl-CoA + NAD+ <=> 3-Oxooctanoyl-CoA + NADH + H+ (R04745, EC 1.1.1.211). Catalysed by enoyl-CoA hydratase / long-chain 3-hydroxyacyl-CoA dehydrogenase: Mtpalpha.
(20) 3-Oxooctanoyl-CoA <=> Hexanoyl-CoA + Acetyl-CoA. Hexanoyl-CoA + Acetyl-CoA <=> CoA + 3-Oxooctanoyl-CoA (R04747, EC 2.3.1.16). Catalysed by acetyl-CoA acyltransferase 2: yip2; acetyl-CoA acyltransferase: Mtpbeta.
(21) Hexanoyl-CoA => trans-Hex-2-enoyl-CoA. Hexanoyl-CoA + FAD <=> trans-Hex-2-enoyl-CoA + FADH2 (R04751, EC 1.3.3.6, 1.3.8.1, 1.3.8.5, 1.3.8.7). Catalysed by acyl-CoA oxidase: ACOX1, 6600199, Acox3, 6597954, Acox57D-d, Acox57D-p; butyryl-CoA dehydrogenase: Arc42 (6594625), 6591392; acyl-CoA dehydrogenase: Mcad; short-chain 2-methylacyl-CoA dehydrogenase: 6595810.
(22) trans-Hex-2-enoyl-CoA <=> (S)-Hydroxyhexanoyl-CoA. (S)-Hydroxyhexanoyl-CoA <=> trans-Hex-2-enoyl-CoA + H2O (R04749, EC 4.2.1.17). Catalysed by enoyl-CoA hydratase: Echs1; enoyl-CoA hydratase / long-chain 3-hydroxyacyl-CoA dehydrogenase: Mtpalpha.
(23) (S)-Hydroxyhexanoyl-CoA <=> 3-Oxohexanoyl-CoA. (S)-Hydroxyhexanoyl-CoA + NAD+ <=> 3-Oxohexanoyl-CoA + NADH + H+ (R04748, EC 1.1.1.211). Catalysed by enoyl-CoA hydratase / long-chain 3-hydroxyacyl-CoA dehydrogenase: Mtpalpha.
(24) 3-Oxohexanoyl-CoA <=> Butanoyl-CoA + Acetyl-CoA. Acetyl-CoA + Butanoyl-CoA <=> CoA + 3-Oxohexanoyl-CoA (R01177, EC 2.3.1.16, 2.3.1.9). Catalysed by acetyl-CoA C-acetyltransferase: Acat1 (6597613), Acat2 (6601016); acetyl-CoA acyltransferase 2: yip2; acetyl-CoA acyltransferase: Mtpbeta.
(25) Butanoyl-CoA => Crotonoyl-CoA. Butanoyl-CoA + FAD <=> FADH2 + Crotonoyl-CoA (R01175, EC 1.3.3.6, 1.3.8.1, 1.3.8.7). Catalysed by acyl-CoA oxidase: ACOX1, 6600199, Acox3, 6597954, Acox57D-d, Acox57D-p; butyryl-CoA dehydrogenase: Arc42, 6591392; acyl-CoA dehydrogenase: Mcad; short-chain 2-methylacyl-CoA dehydrogenase: 6595810.
(26) Crotonoyl-CoA <=> (S)-3-Hydroxybutanoyl-CoA. (S)-3-Hydroxybutanoyl-CoA <=> Crotonoyl-CoA + H2O (R03026, EC 4.2.1.17). Catalysed by enoyl-CoA hydratase: Echs1; enoyl-CoA hydratase / long-chain 3-hydroxyacyl-CoA dehydrogenase: Mtpalpha.
(27) (S)-3-Hydroxybutanoyl-CoA <=> Acetoacetyl-CoA. Reaction R01975. No gene is listed for this step.
(28) Acetoacetyl-CoA <=> Acetyl-CoA. 2 Acetyl-CoA <=> CoA + Acetoacetyl-CoA (R00238, EC 2.3.1.16, 2.3.1.9). Catalysed by acetyl-CoA C-acetyltransferase: Acat1, Acat2; acetyl-CoA acyltransferase 2: yip2; acetyl-CoA acyltransferase: Mtpbeta.

Further reactions:
- Hexadecanoic acid <=> Palmitoyl-CoA. ATP + Hexadecanoic acid + CoA <=> AMP + Palmitoyl-CoA + Diphosphate (R01280, EC 6.2.1.3). Catalysed by long-chain-fatty-acid---CoA ligase: Acsl (6592464), 6595813; long-chain-fatty-acid---CoA ligase: bgm (6598107), 6598109.
- L-Palmitoylcarnitine => Palmitoyl-CoA. Palmitoyl-CoA + L-Carnitine <=> CoA + L-Palmitoylcarnitine (R01923, EC 2.3.1.21). Catalysed by carnitine O-palmitoyltransferase 1, liver isoform: whd (6592736); carnitine O-palmitoyltransferase 2: CPT2 (6600470).
- Glutaryl-CoA => Crotonoyl-CoA. Glutaryl-CoA + FAD <=> FADH2 + Crotonoyl-CoA + CO2 (R02487, EC 1.3.8.6). Catalysed by glutaryl-CoA dehydrogenase: 6593775.
- cis,cis-3,6-Dodecadienoyl-CoA <=> trans,cis-Lauro-2,6-dienoyl-CoA (R04756, EC 5.3.3.8). Catalysed by Delta3-Delta2-enoyl-CoA isomerase: 6589707, 6589706, 6589705; Delta3-Delta2-enoyl-CoA isomerase: 6603277, 6603278, 6596725.
- Primary alcohol <=> Aldehyde. Primary alcohol + NAD+ <=> Aldehyde + NADH + H+ (R00623, EC 1.1.1.1). Catalysed by alcohol dehydrogenase: 6593284; S-(hydroxymethyl)glutathione dehydrogenase / alcohol dehydrogenase: Fdh (6594021).
- Aldehyde <=> Fatty acid. Aldehyde + NAD+ + H2O <=> Fatty acid + NADH + H+ (R00631, EC 1.2.1.3). Catalysed by aldehyde dehydrogenase (NAD+): 6593373, 6593374, 6588193; aldehyde dehydrogenase family 7 member A1: Aldh7A1 (6602384).

The pathway described above: Fatty acid degradation - Drosophila persimilis
KEGG pathway dpe00071
Class: Metabolism > Lipid metabolism

Modules complete in this genome:
- beta-Oxidation, acyl-CoA synthesis (M00086)
- beta-Oxidation (M00087)
